L-serine biosynthesis in Gordonia asplenii

Class: Amino-acid biosynthesis. Proteins placed by automatic annotation (unreviewed entries).

Sub-pathway: L-serine from 3-phospho-D-glycerate
Step 1 of 3: phosphoglycerate dehydrogenase (EC 1.1.1.95); 2-oxoglutarate reductase (EC 1.1.1.399). Genes: HH308_09020 (A0A848KQT7)
  (2R)-3-phosphoglycerate + NAD(+) = 3-phosphooxypyruvate + NADH + H(+) [RHEA:12641]
  (R)-2-hydroxyglutarate + NAD(+) = 2-oxoglutarate + NADH + H(+) [RHEA:49612]
Step 2 of 3: phosphoserine transaminase (EC 2.6.1.52). Genes: serC (HH308_10130, A0A848KTR6)
  O-phospho-L-serine + 2-oxoglutarate = 3-phosphooxypyruvate + L-glutamate [RHEA:14329]
  4-(phosphooxy)-L-threonine + 2-oxoglutarate = (R)-3-hydroxy-2-oxo-4-phosphooxybutanoate + L-glutamate [RHEA:16573]
Step 3 of 3: phosphoserine phosphatase (EC 3.1.3.3). Genes: serB (HH308_12195, A0A848KUM5)
  O-phospho-L-serine + H2O = L-serine + phosphate [RHEA:21208]
  O-phospho-D-serine + H2O = D-serine + phosphate [RHEA:24873]
